A KEGG organism pathway
Organism: Sporomusa acidovorans (Prokaryotes > Bacteria > other Bacillota > Sporomusa)
Genes are placed on KEGG's reference pathway by orthology. The organism may not use every step.
Only part of this genome's gene assignments is listed here.

[Genes]
- rocF_1 (SPACI_046370): arginase [K01476; EC 3.5.3.1]
- rocF_2 (SPACI_051310): arginase [K01476; EC 3.5.3.1]
- ldc (SPACI_001300): ornithine decarboxylase [K01581; EC 4.1.1.17]

Name of this pathway: Efferocytosis - Sporomusa acidovorans
KEGG pathway sacv04148
Class: Cellular Processes > Transport and catabolism
